A KEGG organism pathway
Organism: Ectopseudomonas composti ODT-54
Projected from a reference pathway through KEGG orthologs, so not all of it need apply to this organism.
Only part of this genome's gene assignments is listed here.

## Reactions
  D-Xylulose <=> D-Xylulose 5-phosphate. ATP + D-Xylulose <=> ADP + D-Xylulose 5-phosphate (R01639, EC 2.7.1.17). Catalysed by xylulokinase: xylB (L0Y47_25120).

This pathway is Pentose and glucuronate interconversions - Ectopseudomonas composti ODT-54.
KEGG pathway ecop00040
Class: Metabolism > Carbohydrate metabolism
